# RNA processing > mRNA sequestration > mRNA-binding regulatory factor (RBP45/47)

Organism: Trochodendron aralioides
Source: MapMan bin assignment (PLAZA 5.0)

Genes assigned to this bin (9):
- TAR626G0391
- TAR625G0770
- TAR629G1691
- TAR636G2461
- TAR628G1719
- TAR381G1672
- TAR627G0058
- TAR376G0542
- TAR376G0108

Identifier: 16.8.4
Parent bin: RNA processing > mRNA sequestration
